Purine nucleoside salvage in Thiemannella venezuelensis

Class: Purine metabolism. Proteins placed by automatic annotation (unreviewed entries).

Member: purine-nucleoside phosphorylase (EC 2.4.2.1). Genes: FHS22_001924 (A0A841D5C6)
  a purine D-ribonucleoside + phosphate = a purine nucleobase + alpha-D-ribose 1-phosphate [RHEA:19805]
Member: purine-nucleoside phosphorylase (EC 2.4.2.1). Genes: FHS22_001501 (A0A841CV17)
  a purine 2'-deoxy-D-ribonucleoside + phosphate = a purine nucleobase + 2-deoxy-alpha-D-ribose 1-phosphate [RHEA:36431]
